A KEGG organism pathway
Organism: Xenorhabdus poinarii (Prokaryotes > Bacteria > Enterobacteria > Xenorhabdus)
Genes are placed on KEGG's reference pathway by orthology. The organism may not use every step.

[Reaction sequence 1]
(1) L-Glutamine => Carbamoyl phosphate. 2 ATP + L-Glutamine + HCO3- + H2O <=> 2 ADP + Orthophosphate + L-Glutamate + Carbamoyl phosphate (R00575, EC 6.3.5.5). Catalysed by carbamoyl-phosphate synthase large subunit: carB (XPG1_2839); carbamoyl-phosphate synthase small subunit: carA (XPG1_2838).
(2) Carbamoyl phosphate => N-Carbamoyl-L-aspartate. Carbamoyl phosphate + L-Aspartate <=> Orthophosphate + N-Carbamoyl-L-aspartate (R01397, EC 2.1.3.2). Catalysed by aspartate carbamoyltransferase catalytic subunit: pyrB (XPG1_0415); aspartate carbamoyltransferase regulatory subunit: pyrI (XPG1_0571).
(3) N-Carbamoyl-L-aspartate <=> (S)-Dihydroorotate. (S)-Dihydroorotate + H2O <=> N-Carbamoyl-L-aspartate (R01993, EC 3.5.2.3). Catalysed by dihydroorotase: pyrC (XPG1_2107).
(4) (S)-Dihydroorotate <=> Orotate. (S)-Dihydroorotate + Quinone <=> Orotate + Hydroquinone (R01868, EC 1.3.5.2). Catalysed by dihydroorotate dehydrogenase: pyrD (XPG1_2161).
(5) Orotate + 5-Phospho-alpha-D-ribose 1-diphosphate <=> Orotidine 5'-phosphate. Orotidine 5'-phosphate + Diphosphate <=> Orotate + 5-Phospho-alpha-D-ribose 1-diphosphate (R01870, EC 2.4.2.10). Catalysed by orotate phosphoribosyltransferase: pyrE (XPG1_3653).
(6) Orotidine 5'-phosphate => UMP. Orotidine 5'-phosphate <=> UMP + CO2 (R00965, EC 4.1.1.23). Catalysed by orotidine-5'-phosphate decarboxylase: pyrF (XPG1_1683).

[Reaction sequence 2]
(1) UDP => dUDP. dUDP + Thioredoxin disulfide + H2O <=> Thioredoxin + UDP (R02018, EC 1.17.4.1). Catalysed by ribonucleoside-diphosphate reductase alpha chain: nrdA (XPG1_0862); ribonucleoside-diphosphate reductase beta chain: nrdB (XPG1_0863).
(2) dUDP <=> dUTP. ATP + dUDP <=> ADP + dUTP (R02331, EC 2.7.4.6). Catalysed by nucleoside-diphosphate kinase: ndk (XPG1_1104).
(3) dUTP => dUMP. dUTP + H2O <=> dUMP + Diphosphate (R02100, EC 3.6.1.23). Catalysed by dUTP diphosphatase: dut (XPG1_3651).
(4) dUMP => dTMP. dUMP + 5,10-Methylenetetrahydrofolate <=> Dihydrofolate + dTMP (R02101, EC 2.1.1.45). Catalysed by thymidylate synthase: thyA (XPG1_3243).
(5) dTMP => dTDP. ATP + dTMP <=> ADP + dTDP (R02094, EC 2.7.4.9). Catalysed by dTMP kinase: tmk (XPG1_1323).
(6) dTDP <=> dTTP. ATP + dTDP <=> ADP + dTTP (R02093, EC 2.7.4.6). Catalysed by nucleoside-diphosphate kinase: ndk.

[Reaction sequence 3]
(1) UMP <=> UDP. ATP + UMP <=> ADP + UDP (R00158, EC 2.7.4.22). Catalysed by uridylate kinase: pyrH (XPG1_2967).
(2) UDP <=> UTP. ATP + UDP <=> ADP + UTP (R00156, EC 2.7.4.6). Catalysed by nucleoside-diphosphate kinase: ndk.
(3) UTP => CTP. ATP + UTP + Ammonia <=> ADP + Orthophosphate + CTP (R00571, EC 6.3.4.2). Catalysed by CTP synthase: pyrG (XPG1_0635). Alternatively: ATP + UTP + L-Glutamine + H2O <=> ADP + Orthophosphate + CTP + L-Glutamate (R00573, EC 6.3.4.2). Catalysed by CTP synthase: pyrG.
(4) CTP <=> CDP. ATP + CDP <=> ADP + CTP (R00570, EC 2.7.4.6). Catalysed by nucleoside-diphosphate kinase: ndk.

[Reaction sequence 4]
(1) ADP => dADP. dADP + Thioredoxin disulfide + H2O <=> Thioredoxin + ADP (R02017, EC 1.17.4.1). Catalysed by ribonucleoside-diphosphate reductase alpha chain: nrdA; ribonucleoside-diphosphate reductase beta chain: nrdB.
(2) dADP => dATP. ATP + dADP <=> ADP + dATP (R01137, EC 2.7.4.6). Catalysed by nucleoside-diphosphate kinase: ndk.
(3) New starting compound: GDP => dGDP. dGDP + Thioredoxin disulfide + H2O <=> GDP + Thioredoxin (R02019, EC 1.17.4.1). Catalysed by ribonucleoside-diphosphate reductase alpha chain: nrdA; ribonucleoside-diphosphate reductase beta chain: nrdB.
(4) dGDP => dGTP. ATP + dGDP <=> ADP + dGTP (R01857, EC 2.7.4.6). Catalysed by nucleoside-diphosphate kinase: ndk.
(5) New starting compound: CDP => dCDP. dCDP + Thioredoxin disulfide + H2O <=> Thioredoxin + CDP (R02024, EC 1.17.4.1). Catalysed by ribonucleoside-diphosphate reductase alpha chain: nrdA; ribonucleoside-diphosphate reductase beta chain: nrdB.
(6) dCDP <=> dCTP. ATP + dCDP <=> ADP + dCTP (R02326, EC 2.7.4.6). Catalysed by nucleoside-diphosphate kinase: ndk.
(7) New starting compound: UDP => dUDP. Reaction R02018 (nrdA, nrdB), as in step 1 of reaction sequence 2.
(8) dUDP <=> dUTP. Reaction R02331 (ndk), as in step 2 of reaction sequence 2.

[Further reactions]
* 3-Oxopropanoate => 3-Hydroxypropanoate. 3-Hydroxypropanoate + NADP+ <=> 3-Oxopropanoate + NADPH + H+ (R09289, EC 1.1.1.-). Catalysed by 3-hydroxy acid dehydrogenase / malonic semialdehyde reductase: ydfG (XPG1_1710).
* Uracil => UMP. UMP + Diphosphate <=> Uracil + 5-Phospho-alpha-D-ribose 1-diphosphate (R00966, EC 2.4.2.9). Catalysed by uracil phosphoribosyltransferase: FUR (XPG1_0723), upp (XPG1_1454).
* UMP => Uridine. UMP + H2O <=> Uridine + Orthophosphate (R00963, EC 3.1.3.5). Catalysed by 5'/3'-nucleotidase: surE (XPG1_2766); 5'-nucleotidase / UDP-sugar diphosphatase: ushA (XPG1_0496).
* Uridine => UMP. ATP + Uridine <=> ADP + UMP (R00964, EC 2.7.1.48). Catalysed by uridine kinase: udk (XPG1_2263).
* Uracil <=> Pseudouridine 5'-phosphate. Uracil + D-Ribose 5-phosphate <=> Pseudouridine 5'-phosphate + H2O (R01055, EC 4.2.1.70). Catalysed by pseudouridylate synthase: psuG (XPG1_0719).
* UMP => Uracil. UMP + H2O <=> Uracil + D-Ribose 5-phosphate (R12955, EC 3.2.2.10). Catalysed by pyrimidine/purine-5'-nucleotide nucleosidase: ygdH (XPG1_2741).
* Uridine => UMP. UTP + Uridine <=> UDP + UMP (R00967). Catalysed by uridine kinase: udk.
* Uridine => UMP. GTP + Uridine <=> GDP + UMP (R00968, EC 2.7.1.48). Catalysed by uridine kinase: udk.
* Uridine => UMP. ITP + Uridine <=> IDP + UMP (R00970). Catalysed by uridine kinase: udk.
* Uridine => Uracil. Uridine + H2O <=> Uracil + D-Ribose (R01080, EC 3.2.2.3). Catalysed by inosine/uridine nucleosidase: IUNH (XPG1_2860).
* Uridine <=> Uracil. Uridine + Orthophosphate <=> Uracil + alpha-D-Ribose 1-phosphate (R01876, EC 2.4.2.3). Catalysed by uridine phosphorylase: udp (XPG1_3079).
* Uridine => UMP. dGTP + Uridine <=> dGDP + UMP (R01880). Catalysed by uridine kinase: udk.
* Uridine => UMP. dTTP + Uridine <=> dTDP + UMP (R02097). Catalysed by uridine kinase: udk.
* Uridine => UMP. dCTP + Uridine <=> dCDP + UMP (R02327). Catalysed by uridine kinase: udk.
* Uridine => UMP. dUTP + Uridine <=> dUDP + UMP (R02332). Catalysed by uridine kinase: udk.
* dUMP => dUDP. ATP + dUMP <=> ADP + dUDP (R02098, EC 2.7.4.9). Catalysed by dTMP kinase: tmk.
* dUMP => Deoxyuridine. dUMP + H2O <=> Deoxyuridine + Orthophosphate (R02102, EC 3.1.3.5, 3.1.3.89). Catalysed by 5'/3'-nucleotidase: surE; 5'-deoxynucleotidase: XPG1_1227; 5'-nucleotidase / UDP-sugar diphosphatase: ushA.
* Deoxyuridine => dUMP. ATP + Deoxyuridine <=> ADP + dUMP (R02099, EC 2.7.1.21). Catalysed by thymidine kinase: tdk (XPG1_1647).
* Deoxyuridine <=> Uracil. Deoxyuridine + Orthophosphate <=> Uracil + 2-Deoxy-D-ribose 1-phosphate (R02484, EC 2.4.2.3, 2.4.2.4). Catalysed by uridine phosphorylase: udp; thymidine phosphorylase: deoA (XPG1_2849).
* dTMP => Thymidine. dTMP + H2O <=> Thymidine + Orthophosphate (R01569, EC 3.1.3.5, 3.1.3.89). Catalysed by 5'/3'-nucleotidase: surE; 5'-deoxynucleotidase: XPG1_1227; 5'-nucleotidase / UDP-sugar diphosphatase: ushA.
* Thymidine => dTMP. ATP + Thymidine <=> ADP + dTMP (R01567, EC 2.7.1.21). Catalysed by thymidine kinase: tdk.
* dTMP => Thymine. dTMP + H2O <=> Thymine + 2-Deoxy-D-ribose 1-phosphate (R12956, EC 3.2.2.10). Catalysed by pyrimidine/purine-5'-nucleotide nucleosidase: ygdH.
* Thymidine <=> Thymine + 2-Deoxy-D-ribose 1-phosphate. Thymidine + Orthophosphate <=> Thymine + 2-Deoxy-D-ribose 1-phosphate (R01570, EC 2.4.2.4). Catalysed by thymidine phosphorylase: deoA.
* dTTP => dTMP. dTTP + H2O <=> dTMP + Diphosphate (R11323, EC 3.6.1.9, 3.6.1.-). Catalysed by nucleoside triphosphate diphosphatase: mazG (XPG1_0634); nucleoside triphosphate pyrophosphatase: XPG1_3331.
* UTP => UMP. UTP + H2O <=> UMP + Diphosphate (R00662, EC 3.6.1.9, 3.6.1.-). Catalysed by nucleoside triphosphate diphosphatase: mazG; nucleoside triphosphate pyrophosphatase: XPG1_3331.
* UTP => dUTP. UTP + Formate <=> dUTP + CO2 + H2O (R11635, EC 1.1.98.6). Catalysed by ribonucleoside-triphosphate reductase (formate): nrdD (XPG1_0569).
* CTP => CMP. CTP + H2O <=> CMP + Diphosphate (R00515, EC 3.6.1.9, 3.6.1.-). Catalysed by nucleoside triphosphate diphosphatase: mazG; nucleoside triphosphate pyrophosphatase: XPG1_3331.
* CMP => Cytosine. CMP + H2O <=> Cytosine + D-Ribose 5-phosphate (R00510, EC 3.2.2.10). Catalysed by pyrimidine/purine-5'-nucleotide nucleosidase: ygdH.
* Cytidine => CMP. ATP + Cytidine <=> ADP + CMP (R00513, EC 2.7.1.48). Catalysed by uridine kinase: udk.
* CMP => Cytidine. CMP + H2O <=> Cytidine + Orthophosphate (R00511, EC 3.1.3.5). Catalysed by 5'/3'-nucleotidase: surE; 5'-nucleotidase / UDP-sugar diphosphatase: ushA.
* Cytidine => CMP. UTP + Cytidine <=> UDP + CMP (R00516). Catalysed by uridine kinase: udk.
* CMP <=> CDP. ATP + CMP <=> ADP + CDP (R00512, EC 2.7.4.25). Catalysed by CMP/dCMP kinase: cmk (XPG1_2203).
* dCMP => Deoxycytidine. dCMP + H2O <=> Deoxycytidine + Orthophosphate (R01664, EC 3.1.3.5, 3.1.3.89). Catalysed by 5'/3'-nucleotidase: surE; 5'-deoxynucleotidase: XPG1_1227; 5'-nucleotidase / UDP-sugar diphosphatase: ushA.
* dCMP <=> dCDP. ATP + dCMP <=> ADP + dCDP (R01665, EC 2.7.4.25). Catalysed by CMP/dCMP kinase: cmk.
* 2'-Deoxy-5-hydroxymethylcytidine-5'-diphosphate => 2'-Deoxy-5-hydroxymethylcytidine-5'-triphosphate. 2'-Deoxy-5-hydroxymethylcytidine-5'-diphosphate + ATP <=> 2'-Deoxy-5-hydroxymethylcytidine-5'-triphosphate + ADP (R00139, EC 2.7.4.6). Catalysed by nucleoside-diphosphate kinase: ndk.
* Deoxycytidine => Deoxyuridine. Deoxycytidine + H2O <=> Deoxyuridine + Ammonia (R02485, EC 3.5.4.5). Catalysed by cytidine deaminase: cdd (XPG1_2268).
* dCTP => dUTP. dCTP + H2O <=> dUTP + Ammonia (R02325, EC 3.5.4.13). Catalysed by dCTP deaminase: dcd (XPG1_2262).
* Cytidine => CMP. GTP + Cytidine <=> GDP + CMP (R00517, EC 2.7.1.48). Catalysed by uridine kinase: udk.
* Cytidine => CMP. dATP + Cytidine <=> dADP + CMP (R01548). Catalysed by uridine kinase: udk.
* Cytidine => Uridine. Cytidine + H2O <=> Uridine + Ammonia (R01878, EC 3.5.4.5). Catalysed by cytidine deaminase: cdd.
* Cytidine => CMP. dGTP + Cytidine <=> dGDP + CMP (R02091). Catalysed by uridine kinase: udk.
* Cytidine => CMP. dCTP + Cytidine <=> dCDP + CMP (R02371). Catalysed by uridine kinase: udk.
* Cytidine => CMP. dUTP + Cytidine <=> dUDP + CMP (R02372). Catalysed by uridine kinase: udk.
* CTP => dCTP. CTP + Formate <=> dCTP + CO2 + H2O (R11636, EC 1.1.98.6). Catalysed by ribonucleoside-triphosphate reductase (formate): nrdD.
* 2',3'-Cyclic UMP => 3'-UMP. 2',3'-Cyclic UMP + H2O <=> 3'-UMP (R03538, EC 3.1.4.16). Catalysed by 2',3'-cyclic-nucleotide 2'-phosphodiesterase / 3'-nucleotidase: cpdB (XPG1_2990).
* 3'-UMP => Uridine. 3'-UMP + H2O <=> Uridine + Orthophosphate (R01877, EC 3.1.3.6). Catalysed by 2',3'-cyclic-nucleotide 2'-phosphodiesterase / 3'-nucleotidase: cpdB; 5'/3'-nucleotidase: surE.
* 2',3'-Cyclic CMP => 3'-CMP. 2',3'-Cyclic CMP + H2O <=> 3'-CMP (R03929, EC 3.1.4.16). Catalysed by 2',3'-cyclic-nucleotide 2'-phosphodiesterase / 3'-nucleotidase: cpdB.
* 3'-CMP => Cytidine. 3'-CMP + H2O <=> Cytidine + Orthophosphate (R02370, EC 3.1.3.6). Catalysed by 2',3'-cyclic-nucleotide 2'-phosphodiesterase / 3'-nucleotidase: cpdB; 5'/3'-nucleotidase: surE.

The pathway described above: Pyrimidine metabolism - Xenorhabdus poinarii
KEGG pathway xpo00240
Class: Metabolism > Nucleotide metabolism

[Modules complete in this genome]
* De novo pyrimidine biosynthesis, glutamine (+ PRPP) => UMP (M00051)
* Pyrimidine ribonucleotide biosynthesis, UMP => UDP/UTP,CDP/CTP (M00052)
* Deoxyribonucleotide biosynthesis, ADP/GDP/CDP/UDP => dATP/dGTP/dCTP/dUTP (M00053)
* Pyrimidine deoxyribonucleotide biosynthesis, UDP => dTTP (M00938)
